EMBL GEMs Zunongwangia atlantica 22II14 10F7: 4 hydroxyphenylacetate catabolism
Organism: Zunongwangia atlantica 22II14 10F7
8 reactions and 4 genes.
The model file names no subsystems; reactions are grouped by the subsystem or pathway that their identifiers have in BiGG, VMH, KEGG or MetaCyc, so a group may be only a fragment of its pathway.

1. 4 hydroxyphenylacetate 3 monooxygenase FADH2 (4HOXPACMOF), EC 1.14.14.9
   Flavin adenine dinucleotide reduced + O2 + 4-Hydroxyphenylacetate → Flavin adenine dinucleotide oxidized + H2O + 3-4-Dihydroxyphenylacetate  (cytosol)
   Genes: WP_084841518.1

2. 3 4 dihydroxyphenylacetate 2 3 dioxygenase (DHPDO), EC 1.13.11.15
   O2 + 3-4-Dihydroxyphenylacetate → H+ + 2-Hydroxy-5-carboxymethylmuconate-Semialdehyde  (cytosol)
   Genes: WP_013072807.1

3. 4 carboxy 2 hydroxymuconate 6 semialdehyde dehydrogenase (CMCMSAD), EC 1.2.1.60
   H2O + Nicotinamide adenine dinucleotide + 2-Hydroxy-5-carboxymethylmuconate-Semialdehyde → 2 H+ + Nicotinamide adenine dinucleotide - reduced + 5-Carboxymethyl-2-hydroxymuconate  (cytosol)

4. 5 carboxymethyl 2 hydroxymuconate delta isomerase (CMHMI), EC 5.3.3.10
   5-Carboxymethyl-2-hydroxymuconate → 5-Carboxy-2-oxohept-3-enedioate  (cytosol)
   Genes: WP_084841581.1

5. 5 carboxy 2 oxohept 3 enedioate decarboxylation (OPTCCL)
   H+ + 5-Carboxy-2-oxohept-3-enedioate → CO2 + 2-Hydroxyhepta-2-4-dienedioate  (cytosol)
   Genes: WP_084842703.1

6. 2hh24dd hydratase (2HH24DDH)
   H2O + 2-Hydroxyhepta-2-4-dienedioate → 4-Hydroxy-2-ketopimelate  (cytosol)

7. 4h2kpi Lyase (4H2KPILY), EC 4.1.2.52
   4-Hydroxy-2-ketopimelate → Pyruvate + Succinic semialdehyde  (cytosol)

8. 4 hydroxyphenylacetate 3 monooxygenase nadh (HPA3MO), EC 1.14.14.9
   H+ + Nicotinamide adenine dinucleotide - reduced + O2 + 4-Hydroxyphenylacetate → H2O + Nicotinamide adenine dinucleotide + 3-4-Dihydroxyphenylacetate  (cytosol)
   Genes: WP_084841518.1